Organism: Nelumbo nucifera. Proteins placed by automatic annotation (unreviewed entries).

Other members. Genes: LOC104585697 (A0A1U7Z2V1), LOC104589937 (A0A1U7Z741), LOC104594381 (A0A1U7ZGT8), LOC104596227 (A0A1U7ZNA3), LOC104597877 (A0A1U7ZW39), LOC104598000 (A0A1U7ZWL7), LOC104599829 (A0A1U8A761), LOC104597829 (A0A1U8A7H0), LOC104598644 (A0A1U8AAM9), LOC104604916 (A0A1U8AJC9), LOC104603884 (A0A1U8ATY8), LOC104608401 (A0A1U8AWV8), LOC104608352 (A0A1U8AX41), LOC104608980 (A0A1U8AYL9), LOC104608282 (A0A1U8B0E1), LOC104610278 (A0A1U8B308), LOC104612931 (A0A1U8BBX0), LOC104609546 (A0A1U8BC81), LOC104610830 (A0A1U8BGC8), LOC104612435 (A0A1U8BLI1), HUJ06_021207 (A0A822XE68), HUJ06_022066 (A0A822XLL3), HUJ06_020181 (A0A822XMG8), HUJ06_026518 (A0A822XTV7), HUJ06_024719 (A0A822XW85), HUJ06_025494 (A0A822XXV1), HUJ06_025261 (A0A822Y2B5), HUJ06_025812 (A0A822Y3Z7), HUJ06_010258 (A0A822YFZ3), HUJ06_010441 (A0A822YGA0), HUJ06_010387 (A0A822YKU6), HUJ06_005627 (A0A822YR41), HUJ06_008315 (A0A822YU94), HUJ06_007311 (A0A822YVX7), HUJ06_012836 (A0A822YWP4), HUJ06_012835 (A0A822Z1X9), HUJ06_000267 (A0A822ZAT8), HUJ06_016142 (A0A822ZEE4), HUJ06_018008 (A0A822ZX06), HUJ06_018512 (A0A822ZYY7)

Pathway: pectin biosynthesis (glycan metabolism) in Nelumbo nucifera.
